One subsystem of EMBL GEMs Meiothermus cerbereus DSM 11376, a genome-scale metabolic model of Meiothermus cerbereus DSM 11376: 3 reactions and 4 genes.
The model file names no subsystems; reactions are grouped by the subsystem or pathway that their identifiers have in BiGG, VMH, KEGG or MetaCyc, so a group may be only a fragment of its pathway.

reaction | equation | compartment | EC | gene rule | PMID
HPA permease | H+ [periplasm] + 3 Hydroxyphenylacetic acid [periplasm] => H+ [cytosol] + 3 Hydroxyphenylacetic acid [cytosol] | several | - | WP_051529260.1 | -
HPA monooxygenase | H+ + NADH + O2 + 3 Hydroxyphenylacetic acid => H2O + NAD+ + 3-4-Dihydroxyphenylacetate | cytosol | 1.14.14.9 | WP_027877386.1 and WP_027877387.1 | -
Phenylacetic acid transport via outer membrane porin | Phenylacetic acid [extracellular space] <=> Phenylacetic acid [periplasm] | several | - | WP_027878359.1 | -

Genes: WP_051529260.1, WP_027877386.1, WP_027877387.1, WP_027878359.1

Subsystem: Aromatic Acid Breakdown